A KEGG organism pathway
Organism: Listeria swaminathanii UTK S2-0008
Projected from a reference pathway through KEGG orthologs, so not all of it need apply to this organism.
Only part of this genome's gene assignments is listed here.

[Reactions]
* D-Ribose 5-phosphate + D-Glyceraldehyde 3-phosphate + L-Glutamine => Pyridoxal phosphate. D-Ribose 5-phosphate + D-Glyceraldehyde 3-phosphate + L-Glutamine <=> Pyridoxal phosphate + L-Glutamate + 3 H2O + Orthophosphate (R10089, EC 4.3.3.6). Catalysed by pyridoxal 5'-phosphate synthase pdxS subunit: pdxS (QJV29_010525).

Name of this pathway: Vitamin B6 metabolism - Listeria swaminathanii UTK S2-0008
KEGG pathway liwa00750
Class: Metabolism > Metabolism of cofactors and vitamins
